SLC15A2
Organism: Homo sapiens
Evidence: text mining, prediction, high-throughput screens or automatic expansion of pathway diagrams; not curated as such by hand
Identifier: Q16348
Protein name: Solute carrier family 15 member 2

Text-mined or predicted regulation:
Transcription factors without a cited paper, each regulates transcription of SLC15A2: CEBPA, FOXA1, SOX2 [PAZAR, DoRothEA confidence D]; GATA6 [HOCOMOCO, JASPAR, ReMap, DoRothEA confidence C]